Thiamine diphosphate biosynthesis in Shimazuella alba

Class: Cofactor biosynthesis. Proteins placed by automatic annotation (unreviewed entries).

Sub-pathway: 4-methyl-5-(2-phosphoethyl)-thiazole from 5-(2-hydroxyethyl)-4-methylthiazole
Step 1 of 1: hydroxyethylthiazole kinase (EC 2.7.1.50). Genes: thiM (GSM42_06370, A0A6I4VU14)
  5-(2-hydroxyethyl)-4-methylthiazole + ATP = 4-methyl-5-(2-phosphooxyethyl)-thiazole + ADP + H(+) [RHEA:24212]

Sub-pathway: thiamine phosphate from 4-amino-2-methyl-5-diphosphomethylpyrimidine and 4-methyl-5-(2-phosphoethyl)-thiazole
Step 1 of 1: thiamine phosphate synthase (EC 2.5.1.3). Genes: thiE (GSM42_06375, A0A6I4VSF3)
  4-methyl-5-(2-phosphooxyethyl)-thiazole + 4-amino-2-methyl-5-(diphosphooxymethyl)pyrimidine + H(+) = thiamine phosphate + diphosphate [RHEA:22328]
  2-(2-carboxy-4-methylthiazol-5-yl)ethyl phosphate + 4-amino-2-methyl-5-(diphosphooxymethyl)pyrimidine + 2 H(+) = thiamine phosphate + CO2 + diphosphate [RHEA:47848]
  2-[(2R,5Z)-2-carboxy-4-methylthiazol-5(2H)-ylidene]ethyl phosphate + 4-amino-2-methyl-5-(diphosphooxymethyl)pyrimidine + 2 H(+) = thiamine phosphate + CO2 + diphosphate [RHEA:47844]

Not placed at a step:
Member: tRNA uracil 4-sulfurtransferase (EC 2.8.1.4). Genes: thiI (GSM42_07920, A0A6I4VPT2)
  [ThiI sulfur-carrier protein]-S-sulfanyl-L-cysteine + a uridine in tRNA + 2 reduced [2Fe-2S]-[ferredoxin] + ATP + H(+) = [ThiI sulfur-carrier protein]-L-cysteine + a 4-thiouridine in tRNA + 2 oxidized [2Fe-2S]-[ferredoxin] + AMP + diphosphate [RHEA:24176]
  [ThiS sulfur-carrier protein]-C-terminal Gly-Gly-AMP + S-sulfanyl-L-cysteinyl-[cysteine desulfurase] + AH2 = [ThiS sulfur-carrier protein]-C-terminal-Gly-aminoethanethioate + L-cysteinyl-[cysteine desulfurase] + A + AMP + 2 H(+) [RHEA:43340]
Member: phosphomethylpyrimidine synthase (EC 4.1.99.17). Genes: thiC (GSM42_06360, A0A6I4VSB9)
  5-amino-1-(5-phospho-beta-D-ribosyl)imidazole + S-adenosyl-L-methionine = 4-amino-2-methyl-5-(phosphooxymethyl)pyrimidine + CO + 5'-deoxyadenosine + formate + L-methionine + 3 H(+) [RHEA:24840]
